Phytohormone action > auxin > conjugation and degradation > indole-3-acetic acid dioxygenase
Utricularia gibba, MapMan bin assignment (PLAZA 5.0)

Identifier: 11.2.3.4
Parent bin: Phytohormone action > auxin > conjugation and degradation

Genes assigned to this bin (1):
- unitig_736.g22536
